L-proline degradation into L-glutamate in Algoriphagus antarcticus

Class: Amino-acid degradation. Proteins placed by automatic annotation (unreviewed entries).

Sub-pathway: L-glutamate from L-proline
Step 2 of 2: L-glutamate gamma-semialdehyde dehydrogenase (EC 1.2.1.88). Genes: C8N25_11581 (A0A3E0DNU3)
  L-glutamate 5-semialdehyde + NAD(+) + H2O = L-glutamate + NADH + 2 H(+) [RHEA:30235]
